Organism: Actinidia chinensis
Source: MapMan bin assignment (PLAZA 5.0)

Genes assigned to this bin (1):
- Actinidia30658

MapMan bin: Protein biosynthesis > ribosome biogenesis > rRNA biosynthesis > RNA helicase (ROK1)
Identifier: 17.1.1.6
Parent bin: Protein biosynthesis > ribosome biogenesis > rRNA biosynthesis
